# Lipid metabolism > lipid degradation > fatty acid degradation

Organism: Allium sativum
Source: MapMan bin assignment (PLAZA 5.0)

Lipid metabolism > lipid degradation > fatty acid degradation > peroxisomal long-chain acyl-CoA synthetase (LACS6/7) (1):
Asa4G00155

Lipid metabolism > lipid degradation > fatty acid degradation > core beta-oxidation (8):
Asa2G01141, Asa2G02132, Asa2G02133, Asa5G00159, Asa6G02080, Asa6G04392, Asa8G03701, Asa8G05466

Lipid metabolism > lipid degradation > fatty acid degradation > alternative beta-oxidation (2):
Asa5G05916 Asa8G03426

Lipid metabolism > lipid degradation > fatty acid degradation > auxiliary degradation activities (56):
- Asa3G00720
- Asa1G00707
- Asa3G00753
- Asa0G03620
- Asa3G00706
- Asa3G00738
- Asa7G01619
- Asa1G00624
- Asa3G00723
- Asa1G00672
- Asa6G06349
- Asa3G00742
- Asa7G01616
- Asa4G01571
- Asa3G00748
- Asa3G00760
- Asa8G05341
- Asa0G00132
- Asa3G00696
- Asa3G00703
- Asa0G01673
- Asa3G00770
- Asa3G00768
- Asa4G06578
- Asa3G00719
- Asa3G00734
- Asa8G03605
- Asa3G04938
- Asa0G04233
- Asa3G00761
- Asa1G04123
- Asa1G00670
- Asa2G00719
- Asa3G00752
- Asa3G00730
- Asa0G03855
- Asa3G00704
- Asa3G00705
- Asa7G00325
- Asa0G04131
- Asa7G01617
- Asa3G00769
- Asa6G06582
- Asa3G00715
- Asa3G00733
- Asa3G00718
- Asa7G01618
- Asa3G00741
- Asa3G00731
- Asa0G01908
- Asa3G00754
- Asa3G00721
- Asa3G00722
- Asa1G00671
- Asa0G05476
- Asa3G00749

Lipid metabolism > lipid degradation > fatty acid degradation > glyoxylate cycle (11):
Asa2G05218, Asa6G06740, Asa8G04362, Asa0G04483, Asa5G00749, Asa4G02402, Asa8G00786, Asa7G00770, Asa7G01894, Asa1G03976, Asa8G02815

Identifier: 5.7.3
Parent bin: Lipid metabolism > lipid degradation
Child terms with annotated genes: Lipid metabolism > lipid degradation > fatty acid degradation > peroxisomal long-chain acyl-CoA synthetase (LACS6/7) (1); Lipid metabolism > lipid degradation > fatty acid degradation > core beta-oxidation (8); Lipid metabolism > lipid degradation > fatty acid degradation > alternative beta-oxidation (2); Lipid metabolism > lipid degradation > fatty acid degradation > auxiliary degradation activities (56); Lipid metabolism > lipid degradation > fatty acid degradation > glyoxylate cycle (11)
